DNM2: predicted functional interactions
Reactome functional interaction network. Organism: Homo sapiens.

DNM2 has a predicted functional interaction (classifier score) with APP (0.91), DNM1 (0.93), DNM1L (0.88), DNM3 (0.93), DRD2 (0.91), FKBP15 (0.88), GRAP (0.91), GRAP2 (0.91), HNRNPD (0.88), HTT (0.91), ITSN2 (0.93), NME2 (0.91), PACSIN1 (0.96), PACSIN3 (0.96), POTEF (0.88), RAB7A (0.93), RUVBL2 (0.93), SH3GL1 (0.91), SHC1 (0.89), SNX18 (0.91), SNX33 (0.91), SRC (0.92), TRIM25 (0.88), VCP (0.88), WDR5 (0.93), WIPI2 (0.91), XRCC6 (0.88), YBX1 (0.88).